70346.7 (emmamglass/ProbioticsAndWomensHealth): Fructose and mannose metabolism
Organism: Acinetobacter variabilis
12 reactions and 14 genes.
The model file names no subsystems; reactions are grouped by the subsystem or pathway that their identifiers have in BiGG, VMH, KEGG or MetaCyc, so a group may be only a fragment of its pathway.
Gene identifiers with a prefix, such as nde:NIDE3388, appear to be sequence matches in KEGG and can belong to other species.

reaction | equation | compartment | EC | gene rule | PMID
Mannose-1-Phosphate Guanylyltransferase | D-Mannose1-phosphate + GTP => GDP-mannose + PPi | cytosol | 2.7.7.13 | nde:NIDE3388 or ful:C4N20_04100 | -
D-Allose-6-Phosphate Aldose-Ketose-Isomerase | D-Allose 6-phosphate <=> Allulose 6-phosphate | cytosol | 5.3.1.- | hor:Hore_17930 | -
D-Mannose 6-phosphate 1,6-phosphomutase | D-Mannose1-phosphate <=> D-mannose-6-phosphate | cytosol | 5.4.2.8 | ajo:RZ95_16530 or alw:FOB21_13415 | -
beta-D-Fructan fructohydrolase | Levan + H2O <=> D-Fructose | cytosol | 3.2.1.80 | marf:CJ739_2575 | -
ATP:D-fructose 6-phosphotransferase | D-Fructose + ATP <=> ADP + H+ + 6-O-phosphonato-beta-D-fructofuranose | cytosol | 2.7.1.1, 2.7.1.4 | bme:BMEI1779 | -
ATP:D-fructose 1-phosphotransferase | ATP + D-Fructose <=> D-fructose-1-phosphate + ADP + H+ | cytosol | 2.7.1.3 | hmar:HVMH_1610 | -
D-Fructose 1-phosphate D-glyceraldehyde-3-phosphate-lyase | D-fructose-1-phosphate <=> Glycerone-phosphate + D-Glyceraldehyde | cytosol | 4.1.2.13 | asj:AsACE_CH01233 | -
ATP:D-glyceraldehyde 3-phosphotransferase | ATP + D-Glyceraldehyde <=> ADP + H+ + Glyceraldehyde3-phosphate | cytosol | 2.7.1.28 | bcx:BCA_1007 | -
Fructose-1-Phosphate Kinase | ATP + D-fructose-1-phosphate <=> ADP + H+ + D-fructose-1,6-bisphosphate | cytosol | 2.7.1.56 | alw:FOB21_00525 | -
Protein-N(pai)-phosphohistidine:sugar N(pai)-phosphotransferase | D-Fructose + Protein N-pros-phosphohistidine <=> D-fructose-1-phosphate + Protein histidine | cytosol | 2.7.1.69 | ajo:RZ95_16465 | -
Protein-N(pai)-phosphohistidine:sugar N(pai)-phosphotransferase | D-Mannitol + Protein N-pros-phosphohistidine <=> Protein histidine + 1-O-phosphonato-D-mannitol | cytosol | 2.7.1.69 | dat:HRM2_08670 | -
L-fucose:NAD+ 1-oxidoreductase | L-Fucose + NAD <=> L-Fucono-1,5-lactone + NADH + H+ | cytosol | 1.1.1.122 | bri:FDF13_08190 | -

Genes: nde:NIDE3388, ful:C4N20_04100, hor:Hore_17930, bcx:BCA_1007, bme:BMEI1779, ajo:RZ95_16530, alw:FOB21_13415, asj:AsACE_CH01233, alw:FOB21_00525, hmar:HVMH_1610, marf:CJ739_2575, bri:FDF13_08190, dat:HRM2_08670, ajo:RZ95_16465